Tyrosine, Tryptophan, and Phenylalanine Metabolism in Mycobacterium xenopi DSM 43995
Subsystem of EMBL GEMs Mycobacterium xenopi DSM 43995, a genome-scale metabolic model of Mycobacterium xenopi DSM 43995. It holds 20 reactions and 19 genes.
The model file names no subsystems; reactions are grouped by the subsystem or pathway that their identifiers have in BiGG, VMH, KEGG or MetaCyc, so a group may be only a fragment of its pathway.

1. 3-deoxy-D-arabino-heptulosonate 7-phosphate synthetase (DDPA), EC 2.5.1.54
   D-Erythrose 4-phosphate + H2O + Phosphoenolpyruvate => 2-Dehydro-3-deoxy-D-arabino-heptonate 7-phosphate + Phosphate  (cytosol)
   Genes: WP_003918737.1

2. 3-dehydroquinate synthase (DHQS), EC 4.2.3.4
   2-Dehydro-3-deoxy-D-arabino-heptonate 7-phosphate => 3-Dehydroquinate + Phosphate  (cytosol)
   Genes: WP_003920162.1

3. 3-dehydroquinate dehydratase, irreversible (DHQTi), EC 4.2.1.10
   3-Dehydroquinate => 3-Dehydroshikimate + H2O  (cytosol)
   Genes: WP_085194904.1 or WP_085198534.1

4. Shikimate dehydrogenase (SHK3Dr), EC 1.1.1.282
   3-Dehydroshikimate + H+ + Nicotinamide adenine dinucleotide phosphate - reduced <=> Nicotinamide adenine dinucleotide phosphate + Shikimate  (cytosol)
   Genes: WP_085198656.1

5. Shikimate kinase (SHKK), EC 2.7.1.71
   ATP + Shikimate => ADP + H+ + Shikimate 5-phosphate  (cytosol)
   Genes: WP_003920161.1

6. 3-phosphoshikimate 1-carboxyvinyltransferase (PSCVT), EC 2.5.1.19
   Phosphoenolpyruvate + Shikimate 5-phosphate <=> 5-O-(1-Carboxyvinyl)-3-phosphoshikimate + Phosphate  (cytosol)
   Genes: WP_085196765.1

7. Chorismate synthase (CHORS), EC 4.2.3.5
   5-O-(1-Carboxyvinyl)-3-phosphoshikimate => Chorismate + Phosphate  (cytosol)
   Genes: WP_085198654.1

8. Anthranilate synthase (ANS), EC 4.1.3.27
   Chorismate + L-Glutamine => Anthranilate + L-Glutamate + H+ + Pyruvate  (cytosol)
   Genes: WP_085195014.1 or WP_085198314.1

9. Anthranilate phosphoribosyltransferase (ANPRT), EC 2.4.2.18
   Anthranilate + 5-Phospho-alpha-D-ribose 1-diphosphate => Diphosphate + N-(5-Phospho-D-ribosyl)anthranilate  (cytosol)
   Genes: WP_003918752.1

10. Phosphoribosylanthranilate isomerase (irreversible) (PRAIi), EC 5.3.1.24
   N-(5-Phospho-D-ribosyl)anthranilate => 1-(2-Carboxyphenylamino)-1-deoxy-D-ribulose 5-phosphate  (cytosol)
   Genes: WP_003920344.1

11. Indole-3-glycerol-phosphate synthase (IGPS), EC 4.1.1.48
   1-(2-Carboxyphenylamino)-1-deoxy-D-ribulose 5-phosphate + H+ => C'-(3-Indolyl)-glycerol 3-phosphate + CO2 + H2O  (cytosol)
   Genes: WP_003920355.1

12. Tryptophan synthase (indoleglycerol phosphate) (TRPS1), EC 4.2.1.20
   C'-(3-Indolyl)-glycerol 3-phosphate + L-Serine => Glyceraldehyde 3-phosphate + H2O + L-Tryptophan  (cytosol)
   Genes: WP_003920356.1 and WP_085198309.1

13. Tryptophan synthase (indoleglycerol phosphate) (TRPS3), EC 4.2.1.20
   C'-(3-Indolyl)-glycerol 3-phosphate => Glyceraldehyde 3-phosphate + Indole  (cytosol)
   Genes: WP_003920356.1 and WP_085198309.1

14. Tryptophan synthase (indole) (TRPS2), EC 4.2.1.20
   Indole + L-Serine => H2O + L-Tryptophan  (cytosol)
   Genes: WP_003920356.1 and WP_085198309.1

15. Phenylalanine transaminase (PHETA1), EC 2.6.1.9
   2-Oxoglutarate + L-Phenylalanine <=> L-Glutamate + Phenylpyruvate  (cytosol)

16. Tyrosine transaminase (TYRTA), EC 2.6.1.1, 2.6.1.5, 2.6.1.57
   2-Oxoglutarate + L-Tyrosine <=> 3-(4-Hydroxyphenyl)pyruvate + L-Glutamate  (cytosol)

17. Chorismate mutase (CHORM), EC 5.4.99.5
   Chorismate => Prephenate  (cytosol)
   Genes: WP_050947790.1

18. Prephenate dehydrogenase (PPND), EC 1.3.1.12
   Nicotinamide adenine dinucleotide + Prephenate => 3-(4-Hydroxyphenyl)pyruvate + CO2 + Nicotinamide adenine dinucleotide - reduced  (cytosol)
   Genes: WP_081485368.1

19. Prephenate dehydratase (PPNDH), EC 4.2.1.91
   H+ + Prephenate => CO2 + H2O + Phenylpyruvate  (cytosol)
   Genes: WP_050947790.1 or WP_085197987.1

20. Indole 3 pyruvate decarboxylase (INDPYRD), EC 4.1.1.74
   H+ + Indolepyruvate <=> CO2 + Indole 3 acetaldehyde  (cytosol)
   Genes: WP_085195960.1